Pyrimidine salvage in Promethearchaeum syntrophicum

Genome GCF_008000775.1 (Asgardarchaeota); 3 of 11 orthologous groups present.

- DeoA, Thymidine phosphorylase (COG0213; EC 2.4.2.4): DSAG12_RS11125 (WP_147663294.1, 513 aa)
  thymidine + phosphate = 2-deoxy-alpha-D-ribose 1-phosphate + thymine
- NrdA, Ribonucleotide reductase alpha subunit (COG0209; EC 1.17.4.1): DSAG12_RS04370 (WP_162306556.1, 760 aa)
  a 2'-deoxyribonucleoside 5'-diphosphate + [thioredoxin]-disulfide + H2O = a ribonucleoside 5'-diphosphate + [thioredoxin]-dithiol
- Udp, Uridine phosphorylase (COG2820; EC 2.4.2.3): DSAG12_RS17125 (WP_147664514.1, 258 aa)
  uridine + phosphate = alpha-D-ribose 1-phosphate + uracil
Not found in this genome: Cdd (COG0295), SsnA (COG0402), Upp (COG0035), PyrR (COG2065), Udk (COG0572), NrdB (COG0208), Tdk (COG1435), URH1 (COG1957)
